Integrated stress response (ISR) signaling pathway - Armigeres subalbatus
KEGG pathway asua04156
Organism: Armigeres subalbatus (Eukaryotes > Animals > Insects > Diptera)
Genes are placed on KEGG's reference pathway by orthology. The organism may not use every step.
Class: Cellular Processes > Cell growth and death

Genes
- 134224658: endoplasmic reticulum chaperone BiP-like [K09490; EC 5.6.1.10]
- 134224659: endoplasmic reticulum chaperone BiP [K09490; EC 5.6.1.10]
- 134225560: eukaryotic translation initiation factor 2-alpha kinase-like [K08860; EC 2.7.11.1]
- Gcn2 (134226066): eIF-2-alpha kinase GCN2 [K16196; EC 2.7.11.1]
- 134223391: gamma-aminobutyric acid receptor-associated protein [K08341]
- 134210568: heat shock protein 83-like [K04079]
- 134210569: heat shock protein 83 [K04079]
- Chchd2 (134205792): coiled-coil-helix-coiled-coil-helix domain-containing protein 10, mitochondrial [K22758]
- Lon (134219699): lon protease homolog, mitochondrial isoform X1 [K08675; EC 3.4.21.53]
- 134226039: eukaryotic translation initiation factor 2-alpha kinase 1-like [K16194; EC 2.7.11.1]
- eIF2alpha (134224650): eukaryotic translation initiation factor 2 subunit 1 [K03237]
- eIF2beta (134210751): eukaryotic translation initiation factor 2 subunit 2 [K03238]
- eIF2Balpha (134222592): translation initiation factor eIF-2B subunit alpha [K03239]
- eIF2Bbeta (134207762): translation initiation factor eIF-2B subunit beta [K03754]
- eIF2Bgamma (134211698): translation initiation factor eIF-2B subunit gamma [K03241]
- 134209222: translation initiation factor eIF-2B subunit delta-like [K03680]
- eIF2Bepsilon (134207534): translation initiation factor eIF-2B subunit epsilon [K03240]
- 134220390: serine/threonine-protein phosphatase PP1-beta catalytic subunit isoform X1 [K06269; EC 3.1.3.16]
- 134226489: serine/threonine-protein phosphatase alpha-2 isoform [K06269; EC 3.1.3.16]
- crc (134212711): activating transcription factor of chaperone isoform X1 [K04374]
- 134225203: heat shock 70 kDa protein cognate 5-like [K04043]
- 134224813: heat shock protein 60A-like [K04077; EC 5.6.1.7]
- Tor (134213807): serine/threonine-protein kinase mTor [K07203; EC 2.7.11.1]
- raptor (134212035): regulatory-associated protein of mTOR [K07204]
- 134226517: LOW QUALITY PROTEIN: regulatory-associated protein of mTOR-like [K07204]
- 134226526: regulatory-associated protein of mTOR-like [K07204]
- Lst8 (134213982): protein LST8 homolog [K08266]
- Tti1 (134221818): TELO2-interacting protein 1 homolog [K20403]
- 134220056: glutathione-specific gamma-glutamylcyclotransferase 1 isoform X1 [K07232; EC 4.3.2.7]
- 134225758: putative glutathione-specific gamma-glutamylcyclotransferase 2 [K07232; EC 4.3.2.7]
